histamine degradation in Corynebacterium pseudopelargi
Subsystem of Corynebacterium-Pseudopelargi (paromita98/RECONSTRUCTION-OF-GENOME-SCALE-METABOLIC-MODEL), a genome-scale metabolic model of Corynebacterium pseudopelargi. It holds 24 reactions and 9 genes.

1. 2,5-dioxopentanoate:NADP+ 5-oxidoreductase, EC 1.2.1.26
   H2O + NADP + 2,5-Dioxopentanoate <-> 2 H+ + 2-Oxoglutarate + NADPH  (cytosol)
   Genes: NZ_CP033898_1_149869_148412 or NZ_CP033898_1_1668525_1667101 or NZ_CP033898_1_1733882_1732407 or NZ_CP033898_1_1740714_1742144

2. Acetaldehyde:NAD+ oxidoreductase, EC 1.2.1.5
   H2O + NAD + Acetaldehyde -> 2 H+ + NADH + Acetate  (cytosol)
   Genes: NZ_CP033898_1_149869_148412 or NZ_CP033898_1_1668525_1667101 or NZ_CP033898_1_1733882_1732407 or NZ_CP033898_1_1740714_1742144

3. 3-aminopropanal:NAD+ oxidoreductase, EC 1.2.1.5
   2 H+ + NADH + beta-Alanine <-> H2O + NAD + 3-Aminopropanal  (cytosol)
   Genes: NZ_CP033898_1_149869_148412 or NZ_CP033898_1_1668525_1667101 or NZ_CP033898_1_1733882_1732407 or NZ_CP033898_1_1740714_1742144

4. D-Glyceraldehyde:NAD+ oxidoreductase, EC 1.2.1.3, 1.1.1.70
   H2O + NAD + D-Glyceraldehyde -> 2 H+ + NADH + Glycerate  (cytosol)
   Genes: NZ_CP033898_1_149869_148412 or NZ_CP033898_1_1668525_1667101 or NZ_CP033898_1_1733882_1732407 or NZ_CP033898_1_1740714_1742144

5. 4-Aminobutyraldehyde:NAD+ oxidoreductase, EC 1.2.1.3, 1.1.1.70
   H2O + NADP + 4-Aminobutanal -> 2 H+ + NADPH + GABA  (cytosol)
   Genes: NZ_CP033898_1_149869_148412 or NZ_CP033898_1_1668525_1667101 or NZ_CP033898_1_1733882_1732407 or NZ_CP033898_1_1740714_1742144

6. Tryptamine:oxygen oxidoreductase(deaminating)(flavin-containing), EC 1.4.3.4, 1.4.3.9
   H2O + O2 + Tryptamine -> H2O2 + NH3 + Indoleacetaldehyde  (cytosol)
   Genes: NZ_CP033898_1_1730893_1732158

7. Indole-3-acetaldehyde:NAD+ oxidoreductase, EC 1.2.1.3, 1.1.1.70
   H2O + NAD + Indoleacetaldehyde <-> 2 H+ + NADH + Indoleacetate  (cytosol)
   Genes: NZ_CP033898_1_149869_148412 or NZ_CP033898_1_1668525_1667101 or NZ_CP033898_1_1733882_1732407 or NZ_CP033898_1_1740714_1742144

8. 4-aminobutanal:NAD+ 1-oxidoreductase, EC 1.2.1.3, 1.1.1.70
   H2O + NAD + 4-Aminobutanal -> 2 H+ + NADH + GABA  (cytosol)
   Genes: NZ_CP033898_1_149869_148412 or NZ_CP033898_1_1668525_1667101 or NZ_CP033898_1_1733882_1732407 or NZ_CP033898_1_1740714_1742144

9. 2-Propyn-1-al:NAD+ oxidoreductase, EC 1.2.1.3, 1.1.1.70
   H2O + NAD + 2-Propyn-1-al <-> 2 H+ + NADH + Propynoate  (cytosol)
   Genes: NZ_CP033898_1_149869_148412 or NZ_CP033898_1_1668525_1667101 or NZ_CP033898_1_1733882_1732407 or NZ_CP033898_1_1740714_1742144

10. D-Glucuronolactone:NAD+ oxidoreductase, EC 1.2.1.3, 1.1.1.70
   2 H2O + NAD + Glucurone -> 3 H+ + NADH + D-Glucarate  (cytosol)
   Genes: NZ_CP033898_1_149869_148412 or NZ_CP033898_1_1668525_1667101 or NZ_CP033898_1_1733882_1732407 or NZ_CP033898_1_1740714_1742144

11. 4-Trimethylammoniobutanal:NAD+ 1-oxidoreductase, EC 1.2.1.47
   H2O + NAD + 4-Trimethylammoniobutanal <-> 2 H+ + NADH + gamma-butyrobetaine  (cytosol)
   Genes: NZ_CP033898_1_149884_148424 or NZ_CP033898_1_1668525_1667101 or NZ_CP033898_1_1733825_1732392 or NZ_CP033898_1_1740723_1742165

12. 3,4-Dihydroxyphenylacetaldehyde:NAD+ oxidoreductase, EC 1.2.1.29
   H2O + NAD + Protocatechuatealdehyde <-> 2 H+ + NADH + Homoprotocatechuate  (cytosol)
   Genes: NZ_CP033898_1_149869_148412 or NZ_CP033898_1_1668525_1667101 or NZ_CP033898_1_1733882_1732407 or NZ_CP033898_1_1740702_1742135

13. (S)-Methylmalonate semialdehyde:NAD+ oxidoreductase, EC 1.2.1.3, 1.1.1.70
   H2O + NAD + 3-Oxo-2-methylpropanoate <-> 2 H+ + NADH + Methylmalonate  (cytosol)
   Genes: NZ_CP033898_1_149869_148412 or NZ_CP033898_1_1668525_1667101 or NZ_CP033898_1_1733882_1732407 or NZ_CP033898_1_1740714_1742144

14. Imidazole acetaldehyde:NAD+ oxidoreductase, EC 1.2.1.3, 1.1.1.70
   H2O + NAD + Imidazole acetaldehyde <-> 2 H+ + NADH + 4-Imidazoleacetate  (cytosol)
   Genes: NZ_CP033898_1_149869_148412 or NZ_CP033898_1_1668525_1667101 or NZ_CP033898_1_1733882_1732407 or NZ_CP033898_1_1740714_1742144

15. 3alpha,7alpha-Dihydroxy-5beta-cholestan-26-al:NAD+ oxidoreductase, EC 1.2.1.3, 1.1.1.70
   H2O + NAD + 3alpha,7alpha-Dihydroxy-5beta-cholestan-26-al <-> 2 H+ + NADH + 3alpha,7alpha-Dihydroxy-5beta-cholestanate  (cytosol)
   Genes: NZ_CP033898_1_149869_148412 or NZ_CP033898_1_1668525_1667101 or NZ_CP033898_1_1733882_1732407 or NZ_CP033898_1_1740714_1742144

16. 3,4-Dihydroxymandelaldehyde:NAD+ oxidoreductase, EC 1.2.1.5
   H2O + NAD + 3,4-Dihydroxymandelaldehyde <-> 2 H+ + NADH + Dihydroxymandelic acid  (cytosol)
   Genes: NZ_CP033898_1_149869_148412 or NZ_CP033898_1_1668525_1667101 or NZ_CP033898_1_1733882_1732407 or NZ_CP033898_1_1740714_1742144

17. 3-Methoxy-4-hydroxyphenylglycolaldehyde:NAD+ oxidoreductase, EC 1.2.1.5
   H2O + NAD + 3-Methoxy-4-hydroxyphenylglycolaldehyde <-> 2 H+ + NADH + Vanillylmandelic acid  (cytosol)
   Genes: NZ_CP033898_1_149869_148412 or NZ_CP033898_1_1668525_1667101 or NZ_CP033898_1_1733882_1732407 or NZ_CP033898_1_1740714_1742144

18. 5-Hydroxyindoleacetaldehyde:NAD+ oxidoreductase, EC 1.2.1.3, 1.1.1.70
   H2O + NAD + 5-Hydroxyindoleacetaldehyde <-> 2 H+ + NADH + 5-Hydroxyindoleacetate  (cytosol)
   Genes: NZ_CP033898_1_149869_148412 or NZ_CP033898_1_1668525_1667101 or NZ_CP033898_1_1733882_1732407 or NZ_CP033898_1_1740714_1742144

19. N4-Acetylaminobutanal:NAD+ oxidoreductase, EC 1.2.1.3, 1.1.1.70
   H2O + NAD + N4-Acetylaminobutanal <-> 2 H+ + NADH + 4-Acetamidobutanoate  (cytosol)
   Genes: NZ_CP033898_1_149869_148412 or NZ_CP033898_1_1668525_1667101 or NZ_CP033898_1_1733882_1732407 or NZ_CP033898_1_1740714_1742144

20. Chloroacetaldehyde:NAD+ oxidoreductase, EC 1.2.1.3, 1.1.1.70
   H2O + NAD + 2-Chloroethanal <-> 2 H+ + NADH + Chloroacetic acid  (cytosol)
   Genes: NZ_CP033898_1_149869_148412 or NZ_CP033898_1_1668525_1667101 or NZ_CP033898_1_1733882_1732407 or NZ_CP033898_1_1740714_1742144

21. Aldehyde:NAD+ oxidoreductase, EC 1.2.1.3, 1.1.1.70
   H2O + NAD + Perillaldehyde <-> 2 H+ + NADH + Perillic acid  (cytosol)
   Genes: NZ_CP033898_1_149869_148412 or NZ_CP033898_1_1668525_1667101 or NZ_CP033898_1_1733882_1732407 or NZ_CP033898_1_1740714_1742144

22. 1-octanal dehydrogenase (NAD+), EC 1.2.1.3, 1.1.1.70
   H2O + NAD + octanal <-> 2 H+ + NADH + octanoate  (cytosol)
   Genes: NZ_CP033898_1_149869_148412 or NZ_CP033898_1_1668525_1667101 or NZ_CP033898_1_1733882_1732407 or NZ_CP033898_1_1740714_1742144

23. fatty aldehyde dehydrogenase, EC 1.2.1.3, 1.1.1.70
   H2O + NAD + 1-Octanal <-> 2 H+ + NADH + octanoate  (cytosol)
   Genes: NZ_CP033898_1_149869_148412 or NZ_CP033898_1_1668525_1667101 or NZ_CP033898_1_1733882_1732407 or NZ_CP033898_1_1740714_1742144

24. 3-Butyn-1-al:NAD+ oxidoreductase, EC 1.2.1.3, 1.1.1.70
   H2O + NAD + 3-Butyn-1-al <-> 2 H+ + NADH + 3-Butynoate  (cytosol)
   Genes: NZ_CP033898_1_149869_148412 or NZ_CP033898_1_1668525_1667101 or NZ_CP033898_1_1733882_1732407 or NZ_CP033898_1_1740714_1742144